MapMan bin: RNA processing > organelle machinery > post-transcriptional gene expression regulation > plastidial rRNA processing factor (SOT1)
Species: Avicennia marina
Database: MapMan bin assignment (PLAZA 5.0)
Identifier: 16.11.5.8
Parent bin: RNA processing > organelle machinery > post-transcriptional gene expression regulation

Genes assigned to this bin (1):
- MSTRG.12006
